Pathway: C5-Branched dibasic acid metabolism - Aspergillus clavatus
KEGG pathway act00660
Organism: Aspergillus clavatus (Eukaryotes > Fungi > Ascomycetes > Eurotiomycetes)
Projected from a reference pathway through KEGG orthologs, so not all of it need apply to this organism.
Class: Metabolism > Carbohydrate metabolism

[Reactions]
  D-erythro-3-Methylmalate <=> 2-Oxobutanoate. 2-Oxobutanoate + CO2 + NADH + H+ <=> D-erythro-3-Methylmalate + NAD+ (R00994, EC 1.1.1.85). Catalysed by 3-isopropylmalate dehydrogenase: ACLA_019590, ACLA_086890.
  Pyruvate => (S)-2-Acetolactate. (S)-2-Acetolactate + CO2 <=> 2 Pyruvate (R00226, EC 2.2.1.6). Catalysed by acetolactate synthase I/II/III large subunit: ACLA_038210, ACLA_098730; acetolactate synthase I/III small subunit: ACLA_046530.
